A KEGG organism pathway
Organism: Klebsiella aerogenes KCTC 2190 (Prokaryotes > Bacteria > Enterobacteria > Klebsiella)
Genes are placed on KEGG's reference pathway by orthology. The organism may not use every step.

Reaction sequence 1
1. L-Lysine => Cadaverine. L-Lysine <=> Cadaverine + CO2 (R00462, EC 4.1.1.18). Catalysed by lysine decarboxylase: EAE_11730, EAE_13250.
2. Cadaverine => 5-Aminopentanal. Cadaverine + 2-Oxoglutarate <=> 5-Aminopentanal + L-Glutamate (R12214, EC 2.6.1.82). Catalysed by putrescine aminotransferase: EAE_03880.
3. 5-Aminopentanal => 5-Aminopentanoate. 5-Aminopentanal + NAD+ + H2O <=> 5-Aminopentanoate + NADH + H+ (R12215, EC 1.2.1.19). Catalysed by aminobutyraldehyde dehydrogenase: EAE_20130.
4. 5-Aminopentanoate <=> 5-Oxopentanoate. 5-Aminopentanoate + 2-Oxoglutarate <=> 5-Oxopentanoate + L-Glutamate (R02274, EC 2.6.1.48). Catalysed by 4-aminobutyrate aminotransferase / (S)-3-amino-2-methylpropionate transaminase / 5-aminovalerate transaminase: EAE_12070.
5. 5-Oxopentanoate <=> Glutarate. 5-Oxopentanoate + NAD+ + H2O <=> Glutarate + NADH + H+ (R02401, EC 1.2.1.20). Catalysed by succinate-semialdehyde dehydrogenase / glutarate-semialdehyde dehydrogenase: EAE_10240, gabD (EAE_12075), EAE_15880.
6. Glutarate + 2-Oxoglutarate => (S)-2-Hydroxyglutarate + Succinate. Glutarate + 2-Oxoglutarate + Oxygen <=> (S)-2-Hydroxyglutarate + Succinate + CO2 (R12216, EC 1.14.11.64). Catalysed by glutarate dioxygenase: EAE_12085.
7. (S)-2-Hydroxyglutarate => 2-Oxoglutarate. (S)-2-Hydroxyglutarate + Quinone <=> 2-Oxoglutarate + Hydroquinone (R12217, EC 1.1.5.13). Catalysed by (S)-2-hydroxyglutarate dehydrogenase: EAE_12080.

Reaction sequence 2 (genes listed for only part of it)
1. L-Lysine => 5-Aminopentanamide. Reaction R00449. No gene is listed for this step.
2. 5-Aminopentanamide => 5-Aminopentanoate. Reaction R02273. No gene is listed for this step.
3. 5-Aminopentanoate <=> 5-Oxopentanoate. Reaction R02274 (EAE_12070), as in step 4 of reaction sequence 1.
4. 5-Oxopentanoate <=> Glutarate. Reaction R02401 (EAE_10240, gabD, EAE_15880), as in step 5 of reaction sequence 1.
5. Glutarate + 2-Oxoglutarate => (S)-2-Hydroxyglutarate + Succinate. Reaction R12216 (EAE_12085), as in step 6 of reaction sequence 1.
6. (S)-2-Hydroxyglutarate => 2-Oxoglutarate. Reaction R12217 (EAE_12080), as in step 7 of reaction sequence 1.
7. From the product of step 4: Glutarate => Glutaryl-CoA. Reaction R13035. No gene is listed for this step.
8. Glutaryl-CoA => Crotonoyl-CoA. Reaction R02488. No gene is listed for this step.
9. Crotonoyl-CoA => (S)-3-Hydroxybutanoyl-CoA. (S)-3-Hydroxybutanoyl-CoA <=> Crotonoyl-CoA + H2O (R03026, EC 4.2.1.17). Catalysed by enoyl-CoA hydratase: EAE_20490; 3-hydroxyacyl-CoA dehydrogenase / enoyl-CoA hydratase / 3-hydroxybutyryl-CoA epimerase: fadJ (EAE_24665); 3-hydroxyacyl-CoA dehydrogenase / enoyl-CoA hydratase / 3-hydroxybutyryl-CoA epimerase / enoyl-CoA isomerase: fadB (EAE_08050).
10. (S)-3-Hydroxybutanoyl-CoA <=> Acetoacetyl-CoA. (S)-3-Hydroxybutanoyl-CoA + NAD+ <=> Acetoacetyl-CoA + NADH + H+ (R01975, EC 1.1.1.35). Catalysed by 3-hydroxyacyl-CoA dehydrogenase / enoyl-CoA hydratase / 3-hydroxybutyryl-CoA epimerase: fadJ; 3-hydroxyacyl-CoA dehydrogenase / enoyl-CoA hydratase / 3-hydroxybutyryl-CoA epimerase / enoyl-CoA isomerase: fadB.
11. Acetoacetyl-CoA => Acetyl-CoA. 2 Acetyl-CoA <=> CoA + Acetoacetyl-CoA (R00238, EC 2.3.1.9). Catalysed by acetyl-CoA C-acetyltransferase: EAE_02245, EAE_17525.

Further reactions
- L-Lysine <=> D-Lysine (R00460, EC 5.1.1.10). Catalysed by amino-acid racemase: EAE_02210.
- Delta1-Piperideine-2-carboxylate => L-Pipecolate. L-Pipecolate + NADP+ <=> Delta1-Piperideine-2-carboxylate + NADPH + H+ (R02203, EC 1.5.1.21). Catalysed by delta1-piperideine-2-carboxylate reductase: EAE_10410.
- 2-Oxoadipate => (R)-2-Hydroxyglutarate. 2-Oxoadipate + Oxygen <=> (R)-2-Hydroxyglutarate + CO2 (R13011, EC 1.13.11.93). Catalysed by 2-oxoadipate dioxygenase/decarboxylase: EAE_20280.
- (R)-2-Hydroxyglutarate <=> 2-Oxoglutarate (R13036, EC 1.1.-.-). Catalysed by (R)-2-hydroxyglutarate dehydrogenase: EAE_17090.
- [Dihydrolipoyllysine-residue succinyltransferase] S-glutaryldihydrolipoyllysine => Glutaryl-CoA. Glutaryl-CoA + Enzyme N6-(dihydrolipoyl)lysine <=> CoA + [Dihydrolipoyllysine-residue succinyltransferase] S-glutaryldihydrolipoyllysine (R02571, EC 2.3.1.61). Catalysed by 2-oxoglutarate dehydrogenase E2 component (dihydrolipoamide succinyltransferase): EAE_14175.
- Enzyme N6-(dihydrolipoyl)lysine => Enzyme N6-(lipoyl)lysine. Enzyme N6-(dihydrolipoyl)lysine + NAD+ <=> Enzyme N6-(lipoyl)lysine + NADH + H+ (R07618, EC 1.8.1.4). Catalysed by dihydrolipoyl dehydrogenase: EAE_11390.

Compounds on the reference map, across all species
Acetyl-CoA; 2-Oxoglutarate; Glycine; Succinate; L-Lysine; Thiamin diphosphate; Butanoyl-CoA; Acetoacetate; 2-Oxoadipate; Acetoacetyl-CoA; L-Pipecolate; 5-Aminopentanoate; N6-(L-1,3-Dicarboxypropyl)-L-lysine; (S)-2,3,4,5-Tetrahydropyridine-2-carboxylate; Carnitine; Glutarate; Glutaryl-CoA; D-Lysine; Crotonoyl-CoA; L-2-Aminoadipate; 5-Aminopentanamide; (R)-2-Hydroxyglutarate; (3S)-3,6-Diaminohexanoate; (S)-3-Hydroxybutanoyl-CoA; 4-Trimethylammoniobutanal; 4-Trimethylammoniobutanoate; (3S,5S)-3,5-Diaminohexanoate; Procollagen 5-hydroxy-L-lysine; (3S)-3-Hydroxy-N6,N6,N6-trimethyl-L-lysine; Cadaverine; Protein lysine; N6-Acetyl-L-lysine; 5-Acetamidopentanoate; (S)-2-Hydroxyglutarate; 6-Amino-2-oxohexanoate; 5-Oxopentanoate; 5-Phosphooxy-L-lysine; (S)-5-Amino-3-oxohexanoic acid; N6,N6,N6-Trimethyl-L-lysine; D-Lysopine; L-2-Aminoadipate 6-semialdehyde; Delta1-Piperideine-2-carboxylate; 5-(D-Galactosyloxy)-L-lysine-procollagen; (2R,5S)-2,5-Diaminohexanoate; L-3-Aminobutyryl-CoA; Protein N6-methyl-L-lysine; Protein N6,N6-dimethyl-L-lysine; Protein N6,N6,N6-trimethyl-L-lysine; 6-Acetamido-2-oxohexanoate; 2-Amino-5-oxohexanoate; [Dihydrolipoyllysine-residue succinyltransferase] S-glutaryldihydrolipoyllysine; 5-Aminopentanal; Enzyme N6-(lipoyl)lysine; Enzyme N6-(dihydrolipoyl)lysine; L-Hydroxylysine; 4-Carboxy-1-hydroxybutyryl-ThPP

This pathway is Lysine degradation - Klebsiella aerogenes KCTC 2190.
KEGG pathway eae00310
Class: Metabolism > Amino acid metabolism

Modules complete in this genome
- Lysine degradation, bacteria, L-lysine => succinate (M00956)

Related pathways
- Citrate cycle (TCA cycle); Lysine biosynthesis; Biotin metabolism
